Cell cycle organisation > organelle division > plastid division > peptidoglycan system
Capsicum annuum, MapMan bin assignment (PLAZA 5.0)

Identifier: 13.6.1.8
Parent bin: Cell cycle organisation > organelle division > plastid division
Child terms with annotated genes: Cell cycle organisation > organelle division > plastid division > peptidoglycan system > UDP-N-acetylmuramic acid formation (2); Cell cycle organisation > organelle division > plastid division > peptidoglycan system > UDP-N-acetylmuramic acid pentapeptide formation (4); Cell cycle organisation > organelle division > plastid division > peptidoglycan system > GlcNAc:UDP-N-acetylmuramic acid pentapeptide-PP-undecaprenol formation (9)

Cell cycle organisation > organelle division > plastid division > peptidoglycan system > UDP-N-acetylmuramic acid formation (2):
- CAN.G162.9
- CAN.G225.5

Cell cycle organisation > organelle division > plastid division > peptidoglycan system > UDP-N-acetylmuramic acid pentapeptide formation (4):
CAN.G1288.7, CAN.G20.10, CAN.G738.1, CAN.G774.53

Cell cycle organisation > organelle division > plastid division > peptidoglycan system > GlcNAc:UDP-N-acetylmuramic acid pentapeptide-PP-undecaprenol formation (9):
- CAN.G1014.20
- CAN.G1074.8
- CAN.G1129.46
- CAN.G1376.1
- CAN.G138.1
- CAN.G169.6
- CAN.G46.28
- CAN.G507.4
- CAN.G650.1
